Organism: Homo sapiens

Predicted complexes listed under this subunit:
[this subunit], CCDC77 [hu.MAP2]
[this subunit], CCDC77, CEP72 [hu.MAP2]

Subunit: TBC1D31